Solute transport > carrier-mediated transport > ZIP family > metal cation transporter (IAR)
Oryza sativa ssp. japonica, MapMan bin assignment (PLAZA 5.0)

Identifier: 24.2.11.3
Parent bin: Solute transport > carrier-mediated transport > ZIP family

Genes assigned to this bin (1):
- LOC4345792 (IAA-alanine resistance protein 1)
